L-tyrosine biosynthesis in Fistulina hepatica ATCC 64428

Class: Amino-acid biosynthesis. Proteins placed by automatic annotation (unreviewed entries).

Sub-pathway: (4-hydroxyphenyl)pyruvate from prephenate (NADP(+) route)
Step 1 of 1: prephenate dehydrogenase (NADP(+)) (EC 1.3.1.13). Genes: FISHEDRAFT_53956 (A0A0D7A1B6)
  prephenate + NADP(+) = 3-(4-hydroxyphenyl)pyruvate + CO2 + NADPH [RHEA:21640]
